EMBL GEMs Desulfonatronum thioautotrophicum ASO4 1: Purine and Pyrimidine Biosynthesis
Organism: Desulfonatronum thioautotrophicum ASO4 1
22 reactions and 22 genes.
The model file names no subsystems; reactions are grouped by the subsystem or pathway that their identifiers have in BiGG, VMH, KEGG or MetaCyc, so a group may be only a fragment of its pathway.

1. Adenylosuccinate synthase, EC 6.3.4.4
   L-Aspartate + GTP + IMP -> N6-(1,2-Dicarboxyethyl)-AMP + GDP + 2 H+ + Phosphate  (cytosol)
   Genes: WP_045221242.1

2. Adenylsuccinate lyase, EC 4.3.2.2
   N6-(1,2-Dicarboxyethyl)-AMP <-> AMP + Fumarate  (cytosol)
   Genes: WP_045222532.1

3. Adenylosuccinate lyase, EC 4.3.2.2
   (S)-2-[5-Amino-1-(5-phospho-D-ribosyl)imidazole-4-carboxamido]succinate <-> 5-Amino-1-(5-Phospho-D-ribosyl)imidazole-4-carboxamide + Fumarate  (cytosol)
   Genes: WP_045222532.1

4. Phosphoribosylaminoimidazolecarboxamide formyltransferase, EC 2.1.2.3
   10-Formyltetrahydrofolate + 5-Amino-1-(5-Phospho-D-ribosyl)imidazole-4-carboxamide <-> 5-Formamido-1-(5-phospho-D-ribosyl)imidazole-4-carboxamide + 5,6,7,8-Tetrahydrofolate  (cytosol)
   Genes: WP_045219200.1

5. IMP cyclohydrolase, EC 3.5.4.10
   H2O + IMP <-> 5-Formamido-1-(5-phospho-D-ribosyl)imidazole-4-carboxamide  (cytosol)
   Genes: WP_045219200.1

6. Phosphoribosylglycinamide formyltransferase, EC 2.1.2.2
   10-Formyltetrahydrofolate + N1-(5-Phospho-D-ribosyl)glycinamide <-> N2-Formyl-N1-(5-phospho-D-ribosyl)glycinamide + H+ + 5,6,7,8-Tetrahydrofolate  (cytosol)
   Genes: WP_045218086.1

7. Phosphoribosylformylglycinamidine synthase, EC 6.3.5.3
   ATP + N2-Formyl-N1-(5-phospho-D-ribosyl)glycinamide + L-Glutamine + H2O -> ADP + 2-(Formamido)-N1-(5-phospho-D-ribosyl)acetamidine + L-Glutamate + H+ + Phosphate  (cytosol)
   Genes: WP_045219375.1 and WP_045222214.1

8. Phosphoribosylaminoimidazole synthase, EC 6.3.3.1
   ATP + 2-(Formamido)-N1-(5-phospho-D-ribosyl)acetamidine -> ADP + 5-amino-1-(5-phospho-D-ribosyl)imidazole + 2 H+ + Phosphate  (cytosol)
   Genes: WP_084604854.1

9. Phosphoribosylaminoimidazole carboxylase, EC 6.3.4.18
   5-amino-1-(5-phospho-D-ribosyl)imidazole + ATP + Bicarbonate -> 5-phosphoribosyl-5-carboxyaminoimidazole + ADP + H+ + Phosphate  (cytosol)
   Genes: WP_045218444.1

10. Phosphoribosylaminoimidazole carboxylase (mutase rxn), EC 5.4.99.18
   5-amino-1-(5-phospho-D-ribosyl)imidazole-4-carboxylate <-> 5-phosphoribosyl-5-carboxyaminoimidazole  (cytosol)
   Genes: WP_045218444.1

11. Aspartate carbamoyltransferase, EC 2.1.3.2
   L-Aspartate + Carbamoyl phosphate -> N-Carbamoyl-L-aspartate + H+ + Phosphate  (cytosol)
   Genes: WP_084605229.1

12. Dihydroorotase, EC 3.5.2.3
   (S)-Dihydroorotate + H2O <-> N-Carbamoyl-L-aspartate + H+  (cytosol)
   Genes: WP_045223101.1

13. CTP synthase (glutamine), EC 6.3.4.2
   ATP + L-Glutamine + H2O + UTP -> ADP + CTP + L-Glutamate + 2 H+ + Phosphate  (cytosol)
   Genes: WP_045218190.1

14. IMP dehydrogenase, EC 1.1.1.205
   H2O + IMP + Nicotinamide adenine dinucleotide -> H+ + Nicotinamide adenine dinucleotide - reduced + Xanthosine 5'-phosphate  (cytosol)
   Genes: WP_045218202.1 or WP_045220940.1 or WP_045222359.1 or WP_045222736.1

15. GMP synthase, EC 6.3.5.2
   ATP + Ammonium + Xanthosine 5'-phosphate -> AMP + GMP + 2 H+ + Diphosphate  (cytosol)
   Genes: WP_045218201.1

16. Guanylate kinase  GMPdATP, EC 2.7.4.8
   DATP + GMP <-> DADP + GDP  (cytosol)
   Genes: WP_045218198.1

17. GMP synthase, EC 6.3.5.2
   ATP + L-Glutamine + H2O + Xanthosine 5'-phosphate -> AMP + L-Glutamate + GMP + 2 H+ + Diphosphate  (cytosol)
   Genes: WP_045218201.1

18. Orotidine-5'-phosphate decarboxylase, EC 4.1.1.23
   H+ + Orotidine 5'-phosphate -> CO2 + UMP  (cytosol)
   Genes: WP_045218197.1

19. Orotate phosphoribosyltransferase, EC 2.4.2.10
   Orotidine 5'-phosphate + Diphosphate <-> Orotate + 5-Phospho-alpha-D-ribose 1-diphosphate  (cytosol)
   Genes: WP_045222531.1

20. Glutamine phosphoribosyldiphosphate amidotransferase, EC 2.4.2.14
   L-Glutamine + H2O + 5-Phospho-alpha-D-ribose 1-diphosphate -> L-Glutamate + Diphosphate + 5-Phospho-beta-D-ribosylamine  (cytosol)
   Genes: WP_045222730.1

21. Phosphoribosylglycinamide synthase, EC 6.3.4.13
   ATP + Glycine + 5-Phospho-beta-D-ribosylamine <-> ADP + N1-(5-Phospho-D-ribosyl)glycinamide + H+ + Phosphate  (cytosol)
   Genes: WP_045218257.1

22. Phosphoribosylaminoimidazolesuccinocarboxamide synthase, EC 6.3.2.6
   5-amino-1-(5-phospho-D-ribosyl)imidazole-4-carboxylate + L-Aspartate + ATP -> (S)-2-[5-Amino-1-(5-phospho-D-ribosyl)imidazole-4-carboxamido]succinate + ADP + H+ + Phosphate  (cytosol)
   Genes: WP_045222196.1